A KEGG organism pathway
Organism: Kerstersia gyiorum (Prokaryotes > Bacteria > Betaproteobacteria > Kerstersia)
Derived from the reference map by orthology, which does not show that the pathway is active here.

Reaction sequence 1 (genes listed for only part of it):
1) L-Glutamate => 4-Aminobutanoate. L-Glutamate <=> 4-Aminobutanoate + CO2 (R00261, EC 4.1.1.15). Catalysed by glutamate decarboxylase: EHF36_17015.
2) 4-Aminobutanoate <=> Succinate semialdehyde. Reaction R01648 or R10178. No gene is listed for this step.
3) Succinate semialdehyde => Succinate. Succinate semialdehyde + NAD+ + H2O <=> Succinate + NADH + H+ (R00713, EC 1.2.1.16). Catalysed by succinate-semialdehyde dehydrogenase / glutarate-semialdehyde dehydrogenase: EHF36_15890, EHF36_07715. Alternatively: Succinate semialdehyde + NADP+ + H2O <=> Succinate + NADPH + H+ (R00714, EC 1.2.1.16, 1.2.1.79). Catalysed by succinate-semialdehyde dehydrogenase / glutarate-semialdehyde dehydrogenase: EHF36_15890, EHF36_07715.

Further reactions:
- L-Glutamate <=> Ammonia + 2-Oxoglutarate. L-Glutamate + NAD+ + H2O <=> 2-Oxoglutarate + Ammonia + NADH + H+ (R00243, EC 1.4.1.3). Catalysed by glutamate dehydrogenase (NAD(P)+): EHF36_08735.
- L-Glutamate <=> Ammonia + 2-Oxoglutarate. L-Glutamate + NADP+ + H2O <=> 2-Oxoglutarate + Ammonia + NADPH + H+ (R00248, EC 1.4.1.13, 1.4.1.3, 1.4.1.4). Catalysed by glutamate dehydrogenase (NAD(P)+): EHF36_08735; glutamate dehydrogenase (NADP+): EHF36_15110; glutamate synthase (NADPH) large chain: EHF36_16645; glutamate synthase (NADPH) small chain: EHF36_16650.
- L-Glutamine + 2-Oxoglutarate => L-Glutamate. 2 L-Glutamate + NADP+ <=> L-Glutamine + 2-Oxoglutarate + NADPH + H+ (R00114, EC 1.4.1.13). Catalysed by glutamate synthase (NADPH) large chain: EHF36_16645; glutamate synthase (NADPH) small chain: EHF36_16650.
- L-Glutamate => L-Glutamine. ATP + L-Glutamate + Ammonia <=> ADP + Orthophosphate + L-Glutamine (R00253, EC 6.3.1.2). Catalysed by glutamine synthetase: EHF36_02740.
- L-Glutamine => Ammonia + L-Glutamate. L-Glutamine + H2O <=> L-Glutamate + Ammonia (R00256, EC 3.5.1.2, 6.3.5.5). Catalysed by glutaminase: EHF36_07820; carbamoyl-phosphate synthase large subunit: EHF36_11705; carbamoyl-phosphate synthase small subunit: EHF36_11710.
- L-Glutamine => Carbamoyl phosphate. 2 ATP + L-Glutamine + HCO3- + H2O <=> 2 ADP + Orthophosphate + L-Glutamate + Carbamoyl phosphate (R00575, EC 6.3.5.5). Catalysed by carbamoyl-phosphate synthase large subunit: EHF36_11705; carbamoyl-phosphate synthase small subunit: EHF36_11710.
- L-Glutamine => D-Glucosamine 6-phosphate. L-Glutamine + D-Fructose 6-phosphate <=> L-Glutamate + D-Glucosamine 6-phosphate (R00768, EC 2.6.1.16). Catalysed by glutamine---fructose-6-phosphate transaminase (isomerizing): glmS (EHF36_16580).
- L-Glutamine => 5-Phosphoribosylamine. 5-Phosphoribosylamine + Diphosphate + L-Glutamate <=> L-Glutamine + 5-Phospho-alpha-D-ribose 1-diphosphate + H2O (R01072, EC 2.4.2.14). Catalysed by amidophosphoribosyltransferase: EHF36_08770.
- (S)-1-Pyrroline-5-carboxylate <=> L-Glutamate. (S)-1-Pyrroline-5-carboxylate + NAD+ + 2 H2O <=> L-Glutamate + NADH + H+ (R00707, EC 1.2.1.88). Catalysed by RHH-type transcriptional regulator, proline utilization regulon repressor / proline dehydrogenase / delta 1-pyrroline-5-carboxylate dehydrogenase: EHF36_03805.
- (S)-1-Pyrroline-5-carboxylate <=> L-Glutamate. (S)-1-Pyrroline-5-carboxylate + NADP+ + 2 H2O <=> L-Glutamate + NADPH + H+ (R00708, EC 1.2.1.88). Catalysed by RHH-type transcriptional regulator, proline utilization regulon repressor / proline dehydrogenase / delta 1-pyrroline-5-carboxylate dehydrogenase: EHF36_03805.
- L-Alanine <=> Pyruvate. L-Alanine + 2-Oxoglutarate <=> Pyruvate + L-Glutamate (R00258, EC 2.6.1.2). Catalysed by alanine-synthesizing transaminase: EHF36_14745.
- L-Aspartate => Oxaloacetate. L-Aspartate + H2O + Oxygen <=> Oxaloacetate + Ammonia + Hydrogen peroxide (R00357, EC 1.4.3.16). Catalysed by L-aspartate oxidase: nadB (EHF36_01785).
- L-Asparagine => L-Aspartate. L-Asparagine + H2O <=> L-Aspartate + Ammonia (R00485, EC 3.5.1.1). Catalysed by L-asparaginase: EHF36_17255.
- L-Aspartate => Fumarate. L-Aspartate <=> Fumarate + Ammonia (R00490, EC 4.3.1.1). Catalysed by aspartate ammonia-lyase: EHF36_12570.
- L-Aspartate => N6-(1,2-Dicarboxyethyl)-AMP. GTP + IMP + L-Aspartate <=> GDP + Orthophosphate + N6-(1,2-Dicarboxyethyl)-AMP (R01135, EC 6.3.4.4). Catalysed by adenylosuccinate synthase: EHF36_10560.
- N6-(1,2-Dicarboxyethyl)-AMP => Fumarate. N6-(1,2-Dicarboxyethyl)-AMP <=> Fumarate + AMP (R01083, EC 4.3.2.2). Catalysed by adenylosuccinate lyase: EHF36_05080.
- L-Aspartate => N-Carbamoyl-L-aspartate. Carbamoyl phosphate + L-Aspartate <=> Orthophosphate + N-Carbamoyl-L-aspartate (R01397, EC 2.1.3.2). Catalysed by aspartate carbamoyltransferase catalytic subunit: EHF36_00900.
- L-Aspartate => N-(L-Arginino)succinate. ATP + L-Citrulline + L-Aspartate <=> AMP + Diphosphate + N-(L-Arginino)succinate (R01954, EC 6.3.4.5). Catalysed by argininosuccinate synthase: EHF36_06240.
- N-(L-Arginino)succinate => Fumarate. N-(L-Arginino)succinate <=> Fumarate + L-Arginine (R01086, EC 4.3.2.1). Catalysed by argininosuccinate lyase: argH (EHF36_09040).

Name of this pathway: Alanine, aspartate and glutamate metabolism - Kerstersia gyiorum
KEGG pathway kgy00250
Class: Metabolism > Amino acid metabolism
